# Tyrosine metabolism - Fusarium venenatum
KEGG pathway fvn00350
Organism: Fusarium venenatum (Eukaryotes > Fungi > Ascomycetes > Sordariomycetes)
Genes are placed on KEGG's reference pathway by orthology. The organism may not use every step.
Class: Metabolism > Amino acid metabolism

[Tyrosine degradation, tyrosine => homogentisate (module M00044, complete in this genome)]
(1) L-Tyrosine => 3-(4-Hydroxyphenyl)pyruvate. L-Tyrosine + 2-Oxoglutarate <=> 3-(4-Hydroxyphenyl)pyruvate + L-Glutamate (R00734, EC 2.6.1.1, 2.6.1.5, 2.6.1.57, 2.6.1.9). Catalysed by histidinol-phosphate aminotransferase: FVRRES_13069; aromatic amino acid aminotransferase I / 2-aminoadipate transaminase: FVRRES_01575; aspartate aminotransferase, cytoplasmic: FVRRES_04530, FVRRES_10517, FVRRES_10908, FVRRES_11072, FVRRES_12971; aspartate aminotransferase, mitochondrial: FVRRES_10103. Alternatively: L-Tyrosine + H2O + Oxygen <=> 3-(4-Hydroxyphenyl)pyruvate + Ammonia + Hydrogen peroxide (R00729, EC 1.4.3.2). Catalysed by L-amino-acid oxidase: FVRRES_04066, FVRRES_04249.
(2) 3-(4-Hydroxyphenyl)pyruvate => Homogentisate. 3-(4-Hydroxyphenyl)pyruvate + Oxygen <=> Homogentisate + CO2 (R02521, EC 1.13.11.27). Catalysed by 4-hydroxyphenylpyruvate dioxygenase: FVRRES_09584.
(3) Homogentisate => 4-Maleylacetoacetate. Homogentisate + Oxygen <=> 4-Maleylacetoacetate (R02519, EC 1.13.11.5). Catalysed by homogentisate 1,2-dioxygenase: FVRRES_02743, FVRRES_04955, FVRRES_11110.
(4) 4-Maleylacetoacetate <=> 4-Fumarylacetoacetate (R03181, EC 5.2.1.2). Catalysed by maleylacetoacetate isomerase: FVRRES_05744.
(5) 4-Fumarylacetoacetate => Acetoacetate + Fumarate. Acetoacetate + Fumarate <=> 4-Fumarylacetoacetate + H2O (R01364, EC 3.7.1.2). Catalysed by fumarylacetoacetase: FVRRES_05743, FVRRES_08382, FVRRES_11111.

[Catecholamine biosynthesis, tyrosine => dopamine => noradrenaline => adrenaline (module M00042, partly present)]
(1) L-Tyrosine => 3,4-Dihydroxy-L-phenylalanine. L-Tyrosine + Oxygen <=> 3,4-Dihydroxy-L-phenylalanine + H2O (R00731, EC 1.14.18.1). Catalysed by tyrosinase: FVRRES_00179, FVRRES_02361, FVRRES_04518, FVRRES_04753, FVRRES_06293, FVRRES_06526, FVRRES_06819, FVRRES_07631, FVRRES_08050, FVRRES_08148, FVRRES_08618, FVRRES_10474, FVRRES_10873, FVRRES_10899, FVRRES_13213, FVRRES_13785.
(2) 3,4-Dihydroxy-L-phenylalanine => Dopamine. 3,4-Dihydroxy-L-phenylalanine <=> Dopamine + CO2 (R02080, EC 4.1.1.28). Catalysed by aromatic-L-amino-acid/L-tryptophan decarboxylase: FVRRES_08964.
(3) Dopamine => L-Noradrenaline. Reaction R02535. No gene is listed for this step.
(4) L-Noradrenaline => L-Adrenaline. Reaction R02533. No gene is listed for this step.

[Further reactions]
3,4-Dihydroxyphenylacetate => Homovanillate. S-Adenosyl-L-methionine + 3,4-Dihydroxyphenylacetate <=> S-Adenosyl-L-homocysteine + Homovanillate (R03304, EC 2.1.1.6). Catalysed by catechol O-methyltransferase: FVRRES_00378, FVRRES_12409.
5,6-Dihydroxyindole => Indole-5,6-quinone. 2 5,6-Dihydroxyindole + Oxygen <=> 2 Indole-5,6-quinone + 2 H2O (R04884, EC 1.14.18.1). Catalysed by tyrosinase: FVRRES_00179, FVRRES_02361, FVRRES_04518, FVRRES_04753, FVRRES_06293, FVRRES_06526, FVRRES_06819, FVRRES_07631, FVRRES_08050, FVRRES_08148, FVRRES_08618, FVRRES_10474, FVRRES_10873, FVRRES_10899, FVRRES_13213, FVRRES_13785.
L-Tyrosine => Tyramine. L-Tyrosine <=> Tyramine + CO2 (R00736, EC 4.1.1.28). Catalysed by aromatic-L-amino-acid/L-tryptophan decarboxylase: FVRRES_08964.
Tyramine => 4-Hydroxyphenylacetaldehyde. Tyramine + H2O + Oxygen <=> 4-Hydroxyphenylacetaldehyde + Ammonia + Hydrogen peroxide (R02382, EC 1.4.3.21, 1.4.3.4). Catalysed by monoamine oxidase: FVRRES_08989; primary-amine oxidase: FVRRES_00132, FVRRES_02672, FVRRES_02679, FVRRES_02802, FVRRES_04122, FVRRES_06213, FVRRES_10981, FVRRES_13183.
2,5-Dihydroxybenzoate => Maleylpyruvate. 2,5-Dihydroxybenzoate + Oxygen <=> Maleylpyruvate (R02656, EC 1.13.11.4). Catalysed by gentisate 1,2-dioxygenase: FVRRES_06052, FVRRES_06603.
3-Fumarylpyruvate => Pyruvate + Fumarate. 3-Fumarylpyruvate + H2O <=> Fumarate + Pyruvate (R01085, EC 3.7.1.5). Catalysed by acylpyruvate hydrolase: FVRRES_11824.
L-Tyrosine => Dopaquinone. 3,4-Dihydroxy-L-phenylalanine + L-Tyrosine + Oxygen <=> Dopaquinone + 3,4-Dihydroxy-L-phenylalanine + H2O (R02078, EC 1.14.18.1). Catalysed by tyrosinase: FVRRES_00179, FVRRES_02361, FVRRES_04518, FVRRES_04753, FVRRES_06293, FVRRES_06526, FVRRES_06819, FVRRES_07631, FVRRES_08050, FVRRES_08148, FVRRES_08618, FVRRES_10474, FVRRES_10873, FVRRES_10899, FVRRES_13213, FVRRES_13785.
2,4-Dihydroxyhept-2-enedioate => Succinate semialdehyde. Succinate semialdehyde + Pyruvate <=> 2,4-Dihydroxyhept-2-enedioate (R01647, EC 4.1.2.52). Catalysed by 4-hydroxy-2-oxoheptanedioate aldolase: FVRRES_01501, FVRRES_04529, FVRRES_11071.
Succinate semialdehyde => Succinate. Succinate semialdehyde + NAD+ + H2O <=> Succinate + NADH + H+ (R00713, EC 1.2.1.16). Catalysed by succinate-semialdehyde dehydrogenase / glutarate-semialdehyde dehydrogenase: FVRRES_01071, FVRRES_07260, FVRRES_11489.
Succinate semialdehyde => Succinate. Succinate semialdehyde + NADP+ + H2O <=> Succinate + NADPH + H+ (R00714, EC 1.2.1.16, 1.2.1.79). Catalysed by succinate-semialdehyde dehydrogenase / glutarate-semialdehyde dehydrogenase: FVRRES_01071, FVRRES_07260, FVRRES_11489.
Dopamine => 3,4-Dihydroxyphenylacetaldehyde. Dopamine + H2O + Oxygen <=> 3,4-Dihydroxyphenylacetaldehyde + Ammonia + Hydrogen peroxide (R04300, EC 1.4.3.21, 1.4.3.4). Catalysed by monoamine oxidase: FVRRES_08989; primary-amine oxidase: FVRRES_00132, FVRRES_02672, FVRRES_02679, FVRRES_02802, FVRRES_04122, FVRRES_06213, FVRRES_10981, FVRRES_13183.
Dopamine => 3-Methoxytyramine. S-Adenosyl-L-methionine + Dopamine <=> S-Adenosyl-L-homocysteine + 3-Methoxytyramine (R04301, EC 2.1.1.6). Catalysed by catechol O-methyltransferase: FVRRES_00378, FVRRES_12409.
3-Methoxytyramine => 3-Methoxy-4-hydroxyphenylacetaldehyde. 3-Methoxytyramine + H2O + Oxygen <=> 3-Methoxy-4-hydroxyphenylacetaldehyde + Hydrogen peroxide + Ammonia (R04890, EC 1.4.3.4). Catalysed by monoamine oxidase: FVRRES_08989.
L-Noradrenaline => 3,4-Dihydroxymandelaldehyde. L-Noradrenaline + H2O + Oxygen <=> 3,4-Dihydroxymandelaldehyde + Ammonia + Hydrogen peroxide (R02532, EC 1.4.3.4). Catalysed by monoamine oxidase: FVRRES_08989.
3,4-Dihydroxymandelate <=> 3-Methoxy-4-hydroxymandelate. S-Adenosyl-L-methionine + 3,4-Dihydroxymandelate <=> S-Adenosyl-L-homocysteine + 3-Methoxy-4-hydroxymandelate (R04887, EC 2.1.1.6). Catalysed by catechol O-methyltransferase: FVRRES_00378, FVRRES_12409.
L-Noradrenaline => L-Normetanephrine. S-Adenosyl-L-methionine + L-Noradrenaline <=> S-Adenosyl-L-homocysteine + L-Normetanephrine (R02534, EC 2.1.1.6). Catalysed by catechol O-methyltransferase: FVRRES_00378, FVRRES_12409.
L-Normetanephrine => 3-Methoxy-4-hydroxyphenylglycolaldehyde. L-Normetanephrine + H2O + Oxygen <=> 3-Methoxy-4-hydroxyphenylglycolaldehyde + Ammonia + Hydrogen peroxide (R04893, EC 1.4.3.4). Catalysed by monoamine oxidase: FVRRES_08989.
L-Adrenaline => 3,4-Dihydroxymandelaldehyde. L-Adrenaline + H2O + Oxygen <=> 3,4-Dihydroxymandelaldehyde + Methylamine + Hydrogen peroxide (R02919, EC 1.4.3.4). Catalysed by monoamine oxidase: FVRRES_08989.
L-Adrenaline => L-Metanephrine. S-Adenosyl-L-methionine + L-Adrenaline <=> S-Adenosyl-L-homocysteine + L-Metanephrine (R02920, EC 2.1.1.6). Catalysed by catechol O-methyltransferase: FVRRES_00378, FVRRES_12409.
L-Metanephrine => 3-Methoxy-4-hydroxyphenylglycolaldehyde. L-Metanephrine + H2O + Oxygen <=> 3-Methoxy-4-hydroxyphenylglycolaldehyde + Hydrogen peroxide + Methylamine (R04894, EC 1.4.3.4). Catalysed by monoamine oxidase: FVRRES_08989.
3,4-Dihydroxyphenylethyleneglycol <=> 3,4-Dihydroxymandelaldehyde. 3,4-Dihydroxyphenylethyleneglycol + NAD+ <=> 3,4-Dihydroxymandelaldehyde + NADH + H+ (R04880, EC 1.1.1.1). Catalysed by S-(hydroxymethyl)glutathione dehydrogenase / alcohol dehydrogenase: FVRRES_03640; alcohol dehydrogenase, propanol-preferring: FVRRES_02410, FVRRES_02694, FVRRES_04472, FVRRES_04617, FVRRES_10226, FVRRES_10794, FVRRES_10965.
3,4-Dihydroxyphenylethyleneglycol => 3-Methoxy-4-hydroxyphenylethyleneglycol. S-Adenosyl-L-methionine + 3,4-Dihydroxyphenylethyleneglycol <=> S-Adenosyl-L-homocysteine + 3-Methoxy-4-hydroxyphenylethyleneglycol (R04881, EC 2.1.1.6). Catalysed by catechol O-methyltransferase: FVRRES_00378, FVRRES_12409.

[Modules complete in this genome]
Tyrosine degradation, tyrosine => homogentisate (M00044)
